Methylamine degradation in Flavobacterium saccharophilum

Class: One-carbon metabolism. Proteins placed by automatic annotation (unreviewed entries).

Other members. Genes: SAMN05444366_2177 (A0A1M7FMP6), SAMN05444366_3350 (A0A1M7JGP9)
